Glycolysis in Mesoplasma florum W37

Genome GCF_000479355.1 (Mycoplasmota); 10 of 18 orthologous groups present.

- Pgi, Glucose-6-phosphate isomerase (COG0166; EC 5.3.1.9): MFLW37_RS01365 (WP_023025611.1, 426 aa)
  alpha-D-glucose 6-phosphate = beta-D-fructose 6-phosphate
- PfkA, 6-phosphofructokinase, ATP- or PPi-dependent (COG0205; EC 2.7.1.11;EC 2.7.1.90): MFLW37_RS00945 (WP_011183071.1, 323 aa)
  beta-D-fructose 6-phosphate + ATP = beta-D-fructose 1,6-bisphosphate + ADP + H(+); beta-D-fructose 6-phosphate + diphosphate = beta-D-fructose 1,6-bisphosphate + phosphate + H(+)
- RbsK, 6-phosphofructokinase, ribokinase family (COG0524; EC 2.7.1.11): MFLW37_RS02860 (WP_023025994.1, 306 aa)
  beta-D-fructose 6-phosphate + ATP = beta-D-fructose 1,6-bisphosphate + ADP + H(+)
- Fba, Fructose bisphosphate aldolase, class II (COG0191; EC 4.1.2.13): MFLW37_RS03560 (WP_011183540.1, 296 aa)
  beta-D-fructose 1,6-bisphosphate = D-glyceraldehyde 3-phosphate + dihydroxyacetone phosphate
- TpiA, Triosephosphate isomerase (COG0149; EC 5.3.1.1): MFLW37_RS02765 (WP_023025982.1, 248 aa)
  D-glyceraldehyde 3-phosphate = dihydroxyacetone phosphate
- GapA, Glyceraldehyde-3-phosphate dehydrogenase (COG0057; EC 1.2.1.12): MFLW37_RS03265 (WP_011183476.1, 337 aa)
  D-glyceraldehyde 3-phosphate + phosphate + NAD(+) = (2R)-3-phospho-glyceroyl phosphate + NADH + H(+)
- Pgk, 3-phosphoglycerate kinase (COG0126; EC 2.7.2.3): MFLW37_RS03260 (WP_023026120.1, 404 aa)
  (2R)-3-phosphoglycerate + ATP = (2R)-3-phospho-glyceroyl phosphate + ADP
- GpmI, Phosphoglycerate mutase, BPG-independent (COG0696; EC 5.4.2.12): MFLW37_RS02755 (WP_023025978.1, 532 aa)
  (2R)-2-phosphoglycerate = (2R)-3-phosphoglycerate
- Eno, Enolase (COG0148; EC 4.2.1.11): MFLW37_RS02550 (WP_011183366.1, 453 aa)
  (2R)-2-phosphoglycerate = phosphoenolpyruvate + H2O
- PykF, Pyruvate kinase (COG0469; EC 2.7.1.40): MFLW37_RS00950 (WP_011183072.1, 478 aa)
  pyruvate + ATP = phosphoenolpyruvate + ADP + H(+)
Not found in this genome: Glk (COG0837), Hxk (COG5026), OxdD (COG2140), Pfk2 (COG4809), Fba1 (COG3588), FbaB (COG1830), GpmA (COG0588), ApgM (COG3635)
